Fatty acid degradation - Cohnella cholangitidis
KEGG pathway cchl00071
Organism: Cohnella cholangitidis (Prokaryotes > Bacteria > Bacilli > Cohnella)
Genes are placed on KEGG's reference pathway by orthology. The organism may not use every step.
Class: Metabolism > Lipid metabolism

Reactions
(S)-3-Hydroxyhexadecanoyl-CoA <=> 3-Oxopalmitoyl-CoA. (S)-3-Hydroxyhexadecanoyl-CoA + NAD+ <=> 3-Oxopalmitoyl-CoA + NADH + H+ (R04737, EC 1.1.1.35). Catalysed by 3-hydroxyacyl-CoA dehydrogenase: FPL14_18725.
(S)-3-Hydroxytetradecanoyl-CoA <=> 3-Oxotetradecanoyl-CoA. (S)-3-Hydroxytetradecanoyl-CoA + NAD+ <=> 3-Oxotetradecanoyl-CoA + NADH (R04739, EC 1.1.1.35). Catalysed by 3-hydroxyacyl-CoA dehydrogenase: FPL14_18725.
(S)-3-Hydroxydodecanoyl-CoA <=> 3-Oxododecanoyl-CoA. (S)-3-Hydroxydodecanoyl-CoA + NAD+ <=> 3-Oxododecanoyl-CoA + NADH + H+ (R04741, EC 1.1.1.35). Catalysed by 3-hydroxyacyl-CoA dehydrogenase: FPL14_18725.
(S)-Hydroxydecanoyl-CoA <=> 3-Oxodecanoyl-CoA. (S)-Hydroxydecanoyl-CoA + NAD+ <=> 3-Oxodecanoyl-CoA + NADH + H+ (R04743, EC 1.1.1.35). Catalysed by 3-hydroxyacyl-CoA dehydrogenase: FPL14_18725.
(S)-3-Hydroxyoctanoyl-CoA <=> 3-Oxooctanoyl-CoA. (S)-3-Hydroxyoctanoyl-CoA + NAD+ <=> 3-Oxooctanoyl-CoA + NADH + H+ (R04745, EC 1.1.1.35). Catalysed by 3-hydroxyacyl-CoA dehydrogenase: FPL14_18725.
(S)-Hydroxyhexanoyl-CoA <=> 3-Oxohexanoyl-CoA. (S)-Hydroxyhexanoyl-CoA + NAD+ <=> 3-Oxohexanoyl-CoA + NADH + H+ (R04748, EC 1.1.1.35). Catalysed by 3-hydroxyacyl-CoA dehydrogenase: FPL14_18725.
(S)-3-Hydroxybutanoyl-CoA <=> Acetoacetyl-CoA. (S)-3-Hydroxybutanoyl-CoA + NAD+ <=> Acetoacetyl-CoA + NADH + H+ (R01975, EC 1.1.1.35). Catalysed by 3-hydroxyacyl-CoA dehydrogenase: FPL14_18725.
Hexadecanoic acid <=> Palmitoyl-CoA. ATP + Hexadecanoic acid + CoA <=> AMP + Palmitoyl-CoA + Diphosphate (R01280, EC 6.2.1.3). Catalysed by long-chain-fatty-acid---CoA ligase: FPL14_24340, FPL14_18745.
Primary alcohol <=> Aldehyde. Primary alcohol + NAD+ <=> Aldehyde + NADH + H+ (R00623, EC 1.1.1.1). Catalysed by acetaldehyde dehydrogenase / alcohol dehydrogenase: adhE (FPL14_22370).
Aldehyde <=> Fatty acid. Aldehyde + NAD+ + H2O <=> Fatty acid + NADH + H+ (R00631, EC 1.2.1.3). Catalysed by aldehyde dehydrogenase (NAD+): FPL14_08005.

Compounds on the reference map, across all species
CoA; Acetyl-CoA; Aldehyde; Butanoyl-CoA; Palmitoyl-CoA; Fatty acid; Primary alcohol; Acyl-carrier protein; Hexadecanoic acid; Acetoacetyl-CoA; Reduced rubredoxin; Oxidized rubredoxin; Glutarate; Hexadecanal; Glutaryl-CoA; Long-chain fatty acid; 1-Hexadecanol; Crotonoyl-CoA; (S)-3-Hydroxybutanoyl-CoA; Alkane; Lauroyl-CoA; Octanoyl-CoA; Tetradecanoyl-CoA; L-Palmitoylcarnitine; 2-trans-Dodecenoyl-CoA; omega-Hydroxy fatty acid; (R)-3-Hydroxybutanoyl-CoA; alpha-Hydroxy fatty acid; (S)-3-Hydroxyhexadecanoyl-CoA; 3-Oxopalmitoyl-CoA; (S)-3-Hydroxytetradecanoyl-CoA; 3-Oxotetradecanoyl-CoA; (S)-3-Hydroxydodecanoyl-CoA; 3-Oxododecanoyl-CoA; (S)-Hydroxydecanoyl-CoA; 3-Oxodecanoyl-CoA; (S)-3-Hydroxyoctanoyl-CoA; 3-Oxooctanoyl-CoA; (S)-Hydroxyhexanoyl-CoA; 3-Oxohexanoyl-CoA; Hexanoyl-CoA; trans-Hex-2-enoyl-CoA; trans-Hexadec-2-enoyl-CoA; trans-Tetradec-2-enoyl-CoA; Decanoyl-CoA; trans-Dec-2-enoyl-CoA; trans-Oct-2-enoyl-CoA; trans,cis-Lauro-2,6-dienoyl-CoA; cis,cis-3,6-Dodecadienoyl-CoA; Long-chain acyl-[acyl-carrier protein]

Modules complete in this genome
beta-Oxidation, acyl-CoA synthesis (M00086)

Related pathways
Citrate cycle (TCA cycle); Fatty acid biosynthesis; Glycerolipid metabolism; Glyoxylate and dicarboxylate metabolism; Butanoate metabolism
